One subsystem of AGORA2 Mycobacterium avium 104, a genome-scale metabolic model of Mycobacterium avium 104, version 2.01: 46 reactions and 98 genes.
Reactions are grouped by the subsystem they have in other AGORA2 strains.

reaction | equation | compartment | EC | gene rule | PMID
Atrazine: acetone transferase | 2 Atrazine + O2 <=> 2 Acetone + 2 Deisopropylatrazine | cytoplasm | - | WP_011725948.1 | -
Deethylatrazine monooxygenase | 2 Deethylatrazine + O2 <=> 2 Acetone + 2 Deisopropyldeethylatrazine | cytoplasm | - | WP_011725948.1 | -
Deisopropylatrazine monooxygenase | 2 Deisopropylatrazine + O2 <=> 2 Acetaldehyde + 2 Deisopropyldeethylatrazine | cytoplasm | - | WP_011725948.1 | -
Atrazine: Deethylatrazine methyltransferase | 2 Atrazine + O2 <=> 2 Acetaldehyde + 2 Deethylatrazine | cytoplasm | - | WP_011725948.1 | -
Acetophenone: carbon-dioxide ligase | Acetylbenzene + CO2 <=> Benzoyl acetate + H+ | cytoplasm | - | WP_024636994.1 | -
alcophosphamide:NAD+ oxidoreductase | Aldophosphamide + H+ + NADH <=> Alcophosphamide + NAD+ | cytoplasm | - | WP_011725529.1 or WP_003875756.1 or MAV_RS09320 or MAV_RS07730 or WP_033721277.1 or WP_009979863.1 or WP_011723628.1 or MAV_RS25010 or WP_009975821.1 or MAV_RS03395 or MAV_RS18740 or MAV_RS13410 or MAV_RS12640 or MAV_RS24130 or WP_009979754.1 or MAV_RS13625 or WP_009953864.1 or WP_011724472.1 or MAV_RS24570 or WP_033716489.1 | -
N(alpha)-Benzyloxycarbonyl-L-leucine urethanehydrolase | N(alpha)-Benzyloxycarbonyl-L-leucine + H2O + H+ <=> Hydroxymethylbenzene|Phenylcarbinol|Phenylmethanol|Benzenemethanol|alpha-Hydroxytoluene|Benzyl alcohol + CO2 + L-leucine | cytoplasm | - | MAV_RS08815 or MAV_RS12910 | -
Cetraxate-benzyl-ester benzylhydrolase | Cetraxate benzyl ester + H2O <=> Hydroxymethylbenzene|Phenylcarbinol|Phenylmethanol|Benzenemethanol|alpha-Hydroxytoluene|Benzyl alcohol + Cetraxate + H+ | cytoplasm | - | WP_003872393.1 or WP_011726052.1 or MAV_RS10345 or WP_003872575.1 or WP_033713311.1 or WP_011725160.1 or WP_011724292.1 or MAV_RS20545 or WP_009976842.1 or WP_009976860.1 or WP_009978946.1 or WP_011723513.1 | -
toluene, ferredoxin:oxygen oxidoreductase | Hydroxymethylbenzene|Phenylcarbinol|Phenylmethanol|Benzenemethanol|alpha-Hydroxytoluene|Benzyl alcohol + Oxidized ferredoxin + H2O <=> Reduced ferredoxin + O2 + Toluene | cytoplasm | - | WP_011725948.1 | -
2-carboxybenzaldehyde dehydrogenase | H2O + NAD+ + o-Formylbenzoic acid <=> 2 H+ + NADH + Phthalate | cytoplasm | - | WP_011723527.1 or MAV_RS01895 | -
Cyclohexylamine:oxygen oxidoreductase (deaminating) | Cyclohexylamine + H2O + O2 => Cyclohexanone + Hydrogen peroxide + Ammonium | cytoplasm | - | WP_011725313.1 or MAV_RS15230 | -
(1-Hydroxycyclohexan-1-yl)acetyl-CoA cyclohexanone-lyase | (1-Hydroxycyclohexan-1-yl)acetyl-CoA <=> Acetyl-CoA + Cyclohexanone + H+ | cytoplasm | - | MAV_RS03025 or WP_009974802.1 | -
Acetyl-CoA:chloramphenicol O3-acetyltransferase | Acetyl-CoA + Chloramphenicol <=> Chloramphenicol 3-acetate + CoA | cytoplasm | - | WP_009978842.1 or MAV_RS20705 | -
cyclohexane-1,2-dione acylhydrolase (decyclizing) | 6-Oxohexanoate + H+ <=> Cyclohexan-1,2-dione + H2O | cytoplasm | - | WP_011724344.1 or MAV_RS05060 | -
Cyclohexane Reductase (NADH) | Cyclohexane + H+ + NADH + O2 => Cyclohexanol + H2O + NAD+ | cytoplasm | - | WP_011725948.1 | -
4-chlorophenol,NADPH:oxygen oxidoreductase (6-hydroxylating) | H+ + NADPH + O2 + Parachlorophenol => 4-Chlorocatechol + H2O + NADP+ | cytoplasm | - | MAV_RS07680 or WP_011725203.1 or MAV_RS08595 or WP_009977129.1 or MAV_RS05090 or MAV_RS25140 or MAV_RS24975 or MAV_RS14440 or MAV_RS10355 or MAV_RS13375 or WP_033722978.1 or MAV_RS16145 or MAV_RS14390 or MAV_RS14315 or WP_011724246.1 or MAV_RS24555 | -
cis-3-Chloro-2-propene-1-ol:NAD+ oxidoreductase | cis-3-Chloro-2-propene-1-ol + NAD+ <=> cis-3-Chloroallyl aldehyde + H+ + NADH | cytoplasm | - | WP_003875756.1 or WP_011725529.1 or WP_009979863.1 or WP_033721277.1 or MAV_RS07730 or MAV_RS09320 or MAV_RS25010 or WP_011723628.1 or MAV_RS03395 or WP_009975821.1 or MAV_RS13410 or MAV_RS18740 or MAV_RS24130 or WP_009979754.1 or MAV_RS12640 or MAV_RS24570 or WP_011724472.1 or MAV_RS13625 or WP_009953864.1 or WP_033716489.1 | -
Cephalosporin-C acetylhdrolase | Cephalosporin C + H2O <=> Acetate + Deacetylcephalosporin C + H+ | cytoplasm | - | WP_011723589.1 or WP_019733657.1 | -
Dichloromethane chloride-lyase (chloride-hydrolysing) | Dichloromethane + H2O <=> 2 Hydrochloric Acid + formaldehyde | cytoplasm | - | MAV_RS02495 or MAV_RS06790 or MAV_RS25075 or MAV_RS23085 or WP_003877080.1 or MAV_RS05845 or MAV_RS15090 or MAV_RS07365 or MAV_RS06000 or MAV_RS08350 or WP_011725297.1 | -
formaldehyde:NAD+ oxidoreductase (mycothiol-formylating) | formaldehyde + Mycothiol + NAD+ <=> H+ + NADH + S-Formylmycothiol | cytoplasm | - | MAV_RS01895 or WP_011723527.1 | -
2,4-dichlorophenol,NADPH:oxygen oxidoreductase(6-hydroxylating) | 2,4-Dichlorophenol + H+ + NADPH + O2 => 3,5-Dichlorocatechol + H2O + NADP+ | cytoplasm | - | MAV_RS07680 or WP_011725203.1 or MAV_RS05090 or MAV_RS25140 or MAV_RS08595 or WP_009977129.1 or MAV_RS13375 or MAV_RS24975 or MAV_RS14440 or MAV_RS10355 or MAV_RS14315 or WP_011724246.1 or MAV_RS24555 or MAV_RS16145 or WP_033722978.1 or MAV_RS14390 | -
5,6-dihydro-5-fluorouracil amidohydrolase | 5,6-Dihydro-5-fluorouracil + H2O <=> alpha-Fluoro-beta-ureidopropionic acid + H+ | cytoplasm | - | MAV_RS01185 or MAV_RS02695 or MAV_RS04945 | -
5-deoxy-5-fluorocytidine aminohydrolase | 5-Deoxy-5-fluorocytidine + H2O + H+ <=> 5-Deoxy-5-fluorouridine + Ammonium | cytoplasm | - | MAV_RS20735 | -
2,6-dioxo-6-phenylhexanoate:NADP+ delta2-oxidoreductase | 2,6-Dioxo-6-phenylhexanoate + NADP+ <=> 2,6-Dioxo-6-phenylhexa-3-enoate + H+ + NADPH | cytoplasm | - | MAV_RS01545 | -
S-adenosyl-L-methionine:erythromycin-D 3-O-methyltransferase | S-Adenosyl-L-homocysteine + Erythromycin B + H+ <=> S-Adenosyl-L-methionine + Erythromycin D | cytoplasm | - | WP_023862302.1 or WP_009977507.1 | -
S-adenosyl-L-methionine:erythromycin-C 3-O-methyltransferase | S-Adenosyl-L-homocysteine + Erythromycin A + H+ <=> S-Adenosyl-L-methionine + Erythromycin C | cytoplasm | - | WP_009977507.1 or WP_023862302.1 | -
9,10-Epoxyoctadecatrienoate hydrolase | (10E,12Z,15Z)-(9S)-9-Hydroperoxyoctadeca-10,12,15-trienoic acid <=> 9,10-Epoxyoctadecatrienoic acid + H2O | cytoplasm | - | WP_011724058.1 | -
ATP:5-fluorodeoxyuridine 5-phosphotransferase | 5-Fluorodeoxyuridine + ATP <=> 5-Fluorodeoxyuridine monophosphate + ADP | cytoplasm | - | WP_009975676.1 or WP_003875476.1 | -
5-fluorouridine monophosphate:diphosphate phospho-alpha-D-ribosyl-transferase | 5-Fluorouracil + H+ + 5-Phospho-alpha-D-ribose 1-diphosphate <=> 5-Fluorouridine monophosphate + Diphosphate | cytoplasm | - | WP_003875798.1 or MAV_RS03600 | -
ATP:guanidinoethyyl-methyl-phosphate phosphotransferase | ATP + Guanidinoethyl methyl phosphate <=> ADP + H+ + N-Phosphoguanidinoethyl methyl phosphate | cytoplasm | - | WP_011725705.1 or MAV_RS18365 | -
Trichloroethanol:NAD+ Oxidoreductase | Chloral Hydrate + H+ + NADH => Trichloroethanol + H2O + NAD+ | cytoplasm | 1.1.1.1 | MAV_RS13410 or MAV_RS18740 or MAV_RS12640 or MAV_RS24130 or WP_009979754.1 or MAV_RS24570 or WP_011724472.1 or WP_009953864.1 or MAV_RS13625 or WP_033716489.1 or WP_003875756.1 or WP_011725529.1 or MAV_RS09320 or WP_009979863.1 or WP_033721277.1 or MAV_RS07730 or WP_011723628.1 or MAV_RS25010 or MAV_RS03395 or WP_009975821.1 | -
4-Hydroxymethylsalicylaldehyde: NAD+ Oxidoreductase | 2-Hydroxy-4-hydroxymethyl-benzaldehyde + H2O + NAD+ <=> 4-Hydroxymethylsalicylate + 2 H+ + NADH | cytoplasm | - | WP_011723527.1 or MAV_RS01895 | -
1-Hydroxy-2-naphthaldehyde: NAD+ Oxidoreductase | 1-Hydroxy-2-naphthaldehyde + H2O + NAD+ <=> 1-Hydroxy-2-naphthoate + 2 H+ + NADH | cytoplasm | - | WP_011723527.1 or MAV_RS01895 | -
4-hydroxy-5-phenyltetrahydro-1,3-oxazin-2-one:NAD+ oxidoreductase | 4-Hydroxy-5-phenyltetrahydro-1,3-oxazin-2-one + NAD+ <=> 5-Phenyl-1,3-oxazinane-2,4-dione + H+ + NADH | cytoplasm | - | WP_033716489.1 or WP_011724472.1 or MAV_RS24570 or WP_009953864.1 or MAV_RS13625 or MAV_RS24130 or WP_009979754.1 or MAV_RS12640 or MAV_RS13410 or MAV_RS18740 or MAV_RS03395 or WP_009975821.1 or MAV_RS25010 or WP_011723628.1 or WP_009979863.1 or WP_033721277.1 or MAV_RS07730 or MAV_RS09320 or WP_003875756.1 or WP_011725529.1 | -
ATP:5-methyldeoxycytidine-5-phosphate phosphotransferase | ATP + Deoxy-5-methylcytidylate <=> 5-Methyldeoxycytidine diphosphate + ADP | cytoplasm | - | WP_003875105.1 | -
3-Methylsalicylaldehyde: NAD+ Oxidoreductase | H2O + 2-Hydroxy-3-methylbenzaldehyde + NAD+ <=> 3-Methylsalicylate + 2 H+ + NADH | cytoplasm | - | WP_011723527.1 or MAV_RS01895 | -
1-Naphthaldehyde: NAD+ Oxidoreductase | 1-Naphthaldehyde + H2O + NAD+ <=> alpha-Naphthoic acid + 2 H+ + NADH | cytoplasm | - | WP_011723527.1 or MAV_RS01895 | -
2-Naphthaldehyde: NAD+ Oxidoreductase | 2-Naphthaldehyde + H2O + NAD+ <=> beta-Naphthoic acid + 2 H+ + NADH | cytoplasm | - | WP_011723527.1 or MAV_RS01895 | -
Penicillin hydrolase | H2O + Penicillin <=> H+ + Penicilloic acid | cytoplasm | - | MAV_RS02695 or MAV_RS01185 or MAV_RS04945 | -
Pentanamide amidohydrolase | H2O + Pentanamide <=> Valeric Acid + Ammonium | cytoplasm | - | WP_003874021.1 or WP_003874022.1 | -
Penicillin G Hydrolase | H2O + Penicillin G => Benzylpenicilloic acid + H+ | cytoplasm | - | MAV_RS04945 or MAV_RS01185 or MAV_RS02695 | -
2-phenyl-1,3-propanediol monocarbamate:NAD+ oxidoreductase | 2-Phenyl-1,3-propanediol monocarbamate + NAD+ <=> 3-Carbamoyl-2-phenylpropionaldehyde + H+ + NADH | cytoplasm | - | MAV_RS13625 or WP_009953864.1 or WP_011724472.1 or MAV_RS24570 or WP_033716489.1 or MAV_RS18740 or MAV_RS13410 or MAV_RS12640 or WP_009979754.1 or MAV_RS24130 or WP_011723628.1 or MAV_RS25010 or WP_009975821.1 or MAV_RS03395 or WP_011725529.1 or WP_003875756.1 or MAV_RS09320 or MAV_RS07730 or WP_033721277.1 or WP_009979863.1 | -
Styrene-oxide isomerase | Styrene oxide <=> phenylacetaldehyde | cytoplasm | - | WP_009976671.1 | -
trans-3-Chloro-2-propene-1-ol:NAD+ oxidoreductase | NAD+ + trans-3-Chloro-2-propene-1-ol <=> H+ + NADH + trans-3-Chloroallyl aldehyde | cytoplasm | - | MAV_RS18740 or MAV_RS13410 or MAV_RS12640 or MAV_RS24130 or WP_009979754.1 or WP_009953864.1 or MAV_RS13625 or MAV_RS24570 or WP_011724472.1 or WP_033716489.1 or WP_011725529.1 or WP_003875756.1 or MAV_RS09320 or MAV_RS07730 or WP_009979863.1 or WP_033721277.1 or WP_011723628.1 or MAV_RS25010 or WP_009975821.1 or MAV_RS03395 | -
6-thioinosine 5-monophosphate:NAD+ oxidoreductase | 6-Thioinosine 5-monophosphate + H2O + NAD+ <=> 6-Thioxanthine 5-monophosphate + H+ + NADH | cytoplasm | - | WP_003874394.1 | -
ATP:viomycin O-phosphotransferase | ATP + Viomycin <=> ADP + H+ + O-Phosphoviomycin | cytoplasm | - | WP_009976439.1 or WP_003874608.1 or WP_011726486.1 or WP_009975173.1 | -

Subsystem: Xenobiotics metabolism